Galactose metabolism in Helicobacter pylori 26695

Class: Carbohydrate metabolism. Proteins placed by automatic annotation (unreviewed entries).

Member: UDP-glucose 4-epimerase (EC 5.1.3.2). Genes: HP_0360 (O25127)
  UDP-alpha-D-glucose = UDP-alpha-D-galactose [RHEA:22168]
